Organism: Oryza sativa ssp. japonica
Source: MapMan bin assignment (PLAZA 5.0)

Genes assigned to this bin (1):
- LOC4349978 (uncharacterized LOC4349978)

MapMan bin: DNA damage response > DNA damage sensing and signalling > DNA damage checkpoint activation > checkpoint activation factor (MEI1)
Identifier: 14.1.3.4
Parent bin: DNA damage response > DNA damage sensing and signalling > DNA damage checkpoint activation
